(S)-allantoin degradation in Rhizobium subbaraonis

Class: Nitrogen metabolism. Proteins placed by automatic annotation (unreviewed entries).

Member: ureidoglycolate lyase (EC 4.3.2.3). Genes: allA (SAMN05892877_109200, A0A285UL10)
  (S)-ureidoglycolate = urea + glyoxylate [RHEA:11304]
